Polypeptide chain elongation in Vigna radiata var. radiata

Class: Protein biosynthesis. Proteins placed by automatic annotation (unreviewed entries).

Other members. Genes: LOC106758664 (A0A1S3TTI6), LOC106768564 (A0A1S3UTP7)
